Arginine and proline metabolism - Choristoneura fumiferana (eastern spruce budworm)
KEGG pathway cfum00330
Organism: Choristoneura fumiferana (eastern spruce budworm) (Eukaryotes > Animals > Insects > Lepidoptera)
Genes are placed on KEGG's reference pathway by orthology. The organism may not use every step.
Only part of this genome's gene assignments is listed here.
Class: Metabolism > Amino acid metabolism

## Proline metabolism (module M00972, complete in this genome)
Step 1: L-Ornithine <=> L-Glutamate 5-semialdehyde. L-Ornithine + 2-Oxoglutarate <=> L-Glutamate 5-semialdehyde + L-Glutamate (R00667, EC 2.6.1.13). Catalysed by ornithine--oxo-acid transaminase: Oat (141438252).
Step 2: L-Glutamate 5-semialdehyde <=> (S)-1-Pyrroline-5-carboxylate. L-Glutamate 5-semialdehyde <=> (S)-1-Pyrroline-5-carboxylate + H2O (R03314). Non-enzymatic.
Step 3: (S)-1-Pyrroline-5-carboxylate <=> L-Proline. L-Proline + NAD+ <=> (S)-1-Pyrroline-5-carboxylate + NADH + H+ (R01248, EC 1.5.1.2). Catalysed by pyrroline-5-carboxylate reductase: P5cr (141434030), P5cr-2 (141438668). Alternatively: L-Proline + NADP+ <=> (S)-1-Pyrroline-5-carboxylate + NADPH + H+ (R01251, EC 1.5.1.2). Catalysed by pyrroline-5-carboxylate reductase: P5cr, P5cr-2.
Step 4: L-Proline => (S)-1-Pyrroline-5-carboxylate. L-Proline + Quinone <=> (S)-1-Pyrroline-5-carboxylate + Hydroquinone (R01253, EC 1.5.5.2). Catalysed by proline dehydrogenase: slgA (141431350).

## Proline biosynthesis, glutamate => proline (module M00015, complete in this genome)
Step 1: L-Glutamate => L-Glutamyl 5-phosphate. ATP + L-Glutamate <=> ADP + L-Glutamyl 5-phosphate (R00239, EC 2.7.2.11). Catalysed by delta-1-pyrroline-5-carboxylate synthetase: P5CS (141436631).
Step 2: L-Glutamyl 5-phosphate => L-Glutamate 5-semialdehyde. L-Glutamate 5-semialdehyde + Orthophosphate + NADP+ <=> L-Glutamyl 5-phosphate + NADPH + H+ (R03313, EC 1.2.1.41). Catalysed by delta-1-pyrroline-5-carboxylate synthetase: P5CS.
Step 3: L-Glutamate 5-semialdehyde <=> (S)-1-Pyrroline-5-carboxylate. L-Glutamate 5-semialdehyde <=> (S)-1-Pyrroline-5-carboxylate + H2O (R03314). Non-enzymatic.
Step 4: (S)-1-Pyrroline-5-carboxylate <=> L-Proline. Reaction R01251 (P5cr, P5cr-2), as in step 3 of module M00972.

## Polyamine biosynthesis, arginine => agmatine => putrescine => spermidine (module M00133, partly present)
Step 1: L-Arginine => Agmatine. Reaction R00566.
Step 2: Agmatine => Putrescine. Reaction R01157.
Step 3: New starting compound: S-Adenosyl-L-methionine => S-Adenosylmethioninamine. S-Adenosyl-L-methionine + H+ <=> S-Adenosylmethioninamine + CO2 (R00178, EC 4.1.1.50). Catalysed by S-adenosylmethionine decarboxylase: SamDC (141441001).
Step 4: S-Adenosylmethioninamine + Putrescine => Spermidine. S-Adenosylmethioninamine + Putrescine <=> 5'-Methylthioadenosine + Spermidine (R01920, EC 2.5.1.16). Catalysed by spermidine synthase: SpdS (141431823).

## Further reactions
- N4-Acetylaminobutanal => 4-Acetamidobutanoate. N4-Acetylaminobutanal + NAD+ + H2O <=> 4-Acetamidobutanoate + NADH + H+ (R05050, EC 1.2.1.3). Catalysed by aldehyde dehydrogenase (NAD+): 141427390, Aldh (141440052); aldehyde dehydrogenase family 7 member A1: Aldh7A1 (141427978).
- L-Glutamate 5-semialdehyde => L-Glutamate. L-Glutamate 5-semialdehyde + NADP+ + H2O <=> L-Glutamate + NADPH + H+ (R13148, EC 1.2.1.88). Catalysed by 1-pyrroline-5-carboxylate dehydrogenase: P5CDh1 (141442240), 141442319.
- L-Arginine => L-Ornithine. L-Arginine + H2O <=> L-Ornithine + Urea (R00551, EC 3.5.3.1). Catalysed by arginase: arg (141427508).
- L-Arginine => N(omega)-Hydroxyarginine. L-Arginine + Oxygen + NADPH + H+ <=> N(omega)-Hydroxyarginine + NADP+ + H2O (R00558, EC 1.14.13.39). Catalysed by nitric-oxide synthase, brain: Nos (141428283).
- N(omega)-Hydroxyarginine => Nitric oxide. NADPH + 2 N(omega)-Hydroxyarginine + 2 Oxygen + H+ <=> NADP+ + 2 Nitric oxide + 2 L-Citrulline + 2 H2O (R00111, EC 1.14.13.39). Catalysed by nitric-oxide synthase, brain: Nos.
- 4-Aminobutanoate => Homocarnosine. Homocarnosine + H2O <=> 4-Aminobutanoate + L-Histidine (R01992, EC 3.4.13.18). Catalysed by cytosolic nonspecific dipeptidase: Cndp2 (141427894).
- 4-Aminobutyraldehyde => 4-Aminobutanoate. 4-Aminobutyraldehyde + NADP+ + H2O <=> 4-Aminobutanoate + NADPH + H+ (R01986, EC 1.2.1.3). Catalysed by aldehyde dehydrogenase (NAD+): 141427390, Aldh; aldehyde dehydrogenase family 7 member A1: Aldh7A1.
- 4-Aminobutyraldehyde => 4-Aminobutanoate. 4-Aminobutyraldehyde + NAD+ + H2O <=> 4-Aminobutanoate + NADH + H+ (R02549, EC 1.2.1.3). Catalysed by aldehyde dehydrogenase (NAD+): 141427390, Aldh; aldehyde dehydrogenase family 7 member A1: Aldh7A1.
- Putrescine => N-Acetylputrescine. Acetyl-CoA + Putrescine <=> CoA + N-Acetylputrescine (R01154, EC 2.3.1.57). Catalysed by diamine N-acetyltransferase: 141431921.
- S-Adenosylmethioninamine + Spermidine => Spermine. S-Adenosylmethioninamine + Spermidine <=> 5'-Methylthioadenosine + Spermine (R02869, EC 2.5.1.22). Catalysed by spermine synthase: Sms (141433570).
- Spermine => Spermidine. Spermine + Oxygen + H2O <=> Spermidine + 3-Aminopropanal + Hydrogen peroxide (R09076, EC 1.5.3.16). Catalysed by spermine oxidase: 141444786.
- L-Glutamate 5-semialdehyde => L-Glutamate. L-Glutamate 5-semialdehyde + NAD+ + H2O <=> L-Glutamate + NADH + H+ (R00245, EC 1.2.1.88). Catalysed by 1-pyrroline-5-carboxylate dehydrogenase: P5CDh1, 141442319.
- (S)-1-Pyrroline-5-carboxylate => L-Glutamate. (S)-1-Pyrroline-5-carboxylate + NAD+ + 2 H2O <=> L-Glutamate + NADH + H+ (R00707, EC 1.2.1.88). Catalysed by 1-pyrroline-5-carboxylate dehydrogenase: P5CDh1, 141442319.
- L-Proline => Hydroxyproline. L-Proline + 2-Oxoglutarate + Oxygen <=> Hydroxyproline + Succinate + CO2 (R01252, EC 1.14.11.2). Catalysed by prolyl 4-hydroxylase: 141431755, PH4alphaEFB (141432088), 141432097.
- L-1-Pyrroline-3-hydroxy-5-carboxylate => Hydroxyproline. Hydroxyproline + NAD+ <=> L-1-Pyrroline-3-hydroxy-5-carboxylate + NADH + H+ (R03291, EC 1.5.1.2). Catalysed by pyrroline-5-carboxylate reductase: P5cr, P5cr-2.
- L-1-Pyrroline-3-hydroxy-5-carboxylate => Hydroxyproline. Hydroxyproline + NADP+ <=> L-1-Pyrroline-3-hydroxy-5-carboxylate + NADPH + H+ (R03293, EC 1.5.1.2). Catalysed by pyrroline-5-carboxylate reductase: P5cr, P5cr-2.
- L-4-Hydroxyglutamate semialdehyde => L-erythro-4-Hydroxyglutamate. L-erythro-4-Hydroxyglutamate + NADH + H+ <=> L-4-Hydroxyglutamate semialdehyde + NAD+ + H2O (R05051, EC 1.2.1.88). Catalysed by 1-pyrroline-5-carboxylate dehydrogenase: P5CDh1, 141442319.
- L-erythro-4-Hydroxyglutamate => (4R)-4-Hydroxy-2-oxoglutarate. L-erythro-4-Hydroxyglutamate + 2-Oxoglutarate <=> (4R)-4-Hydroxy-2-oxoglutarate + L-Glutamate (R05052, EC 2.6.1.1). Catalysed by aspartate aminotransferase, cytoplasmic: Got1 (141431116), 141445226; aspartate aminotransferase, mitochondrial: 141426119, Got2 (141426842).
- L-1-Pyrroline-3-hydroxy-5-carboxylate => L-erythro-4-Hydroxyglutamate. L-1-Pyrroline-3-hydroxy-5-carboxylate + NAD+ + 2 H2O <=> L-erythro-4-Hydroxyglutamate + NADH + H+ (R04444, EC 1.2.1.88). Catalysed by 1-pyrroline-5-carboxylate dehydrogenase: P5CDh1, 141442319.
- L-1-Pyrroline-3-hydroxy-5-carboxylate => L-erythro-4-Hydroxyglutamate. L-1-Pyrroline-3-hydroxy-5-carboxylate + NADP+ + 2 H2O <=> L-erythro-4-Hydroxyglutamate + NADPH + H+ (R04445, EC 1.2.1.88). Catalysed by 1-pyrroline-5-carboxylate dehydrogenase: P5CDh1, 141442319.
- D-Proline => 1-Pyrroline-2-carboxylate. D-Proline + Oxygen <=> 1-Pyrroline-2-carboxylate + Hydrogen peroxide (R02894, EC 1.4.3.3). Catalysed by D-amino-acid oxidase: Daao2 (141439923).

## Modules complete in this genome
- Polyamine biosynthesis, arginine => ornithine => putrescine (M00134)
- Proline biosynthesis, glutamate => proline (M00015)
- Proline degradation, proline => glutamate (M00970)
- Proline metabolism (M00972)
